A KEGG organism pathway
Organism: Rhizobium sullae (Prokaryotes > Bacteria > Alphaproteobacteria > Rhizobium)
Derived from the reference map by orthology, which does not show that the pathway is active here.

Reaction sequence 1:
1) Tetrahydrofolate <=> 5,10-Methylenetetrahydrofolate. 5,10-Methylenetetrahydrofolate + Glycine + H2O <=> Tetrahydrofolate + L-Serine (R00945, EC 2.1.2.1). Catalysed by glycine hydroxymethyltransferase: N2599_10955, N2599_36955, N2599_37415.
2) 5,10-Methylenetetrahydrofolate <=> 5,10-Methenyltetrahydrofolate. 5,10-Methylenetetrahydrofolate + NADP+ <=> 5,10-Methenyltetrahydrofolate + NADPH (R01220, EC 1.5.1.5). Catalysed by methylenetetrahydrofolate dehydrogenase (NADP+) / methenyltetrahydrofolate cyclohydrolase: folD (N2599_01525).
3) 5,10-Methenyltetrahydrofolate <=> 10-Formyltetrahydrofolate. 5,10-Methenyltetrahydrofolate + H2O <=> 10-Formyltetrahydrofolate + H+ (R01655, EC 3.5.4.9). Catalysed by methylenetetrahydrofolate dehydrogenase (NADP+) / methenyltetrahydrofolate cyclohydrolase: folD.
4) 10-Formyltetrahydrofolate <=> Tetrahydrofolate. Tetrahydrofolate + Formate + ATP <=> ADP + Orthophosphate + 10-Formyltetrahydrofolate (R00943, EC 6.3.4.3). Catalysed by formate--tetrahydrofolate ligase: N2599_11835.

Reaction sequence 2:
1) Choline => Betaine aldehyde. Choline + Acceptor <=> Betaine aldehyde + Reduced acceptor (R01025, EC 1.1.99.1). Catalysed by choline dehydrogenase: betA (N2599_02985).
2) Betaine aldehyde => Betaine. Betaine aldehyde + NAD+ + H2O <=> Betaine + NADH + 2 H+ (R02565, EC 1.2.1.8). Catalysed by betaine-aldehyde dehydrogenase: betB (N2599_02990). Alternatively: Betaine aldehyde + NADP+ + H2O <=> Betaine + NADPH + 2 H+ (R02566, EC 1.2.1.8). Catalysed by betaine-aldehyde dehydrogenase: betB.

Reaction sequence 3 (genes listed for only part of it):
1) L-Methionine => S-Adenosyl-L-methionine. Orthophosphate + Diphosphate + S-Adenosyl-L-methionine <=> ATP + L-Methionine + H2O (R00177, EC 2.5.1.6). Catalysed by S-adenosylmethionine synthetase: metK (N2599_00090).
2) S-Adenosyl-L-methionine => S-Adenosyl-L-homocysteine. S-Adenosyl-L-methionine + DNA cytosine <=> S-Adenosyl-L-homocysteine + 5-Methylcytosine in DNA (R04858, EC 2.1.1.37). Catalysed by DNA (cytosine-5)-methyltransferase 1: N2599_18445.
3) S-Adenosyl-L-homocysteine => L-Homocysteine. S-Adenosyl-L-homocysteine + H2O <=> Adenosine + L-Homocysteine (R00192, EC 3.13.2.1). Catalysed by adenosylhomocysteinase: ahcY (N2599_18205), N2599_21110.
4) L-Serine + L-Homocysteine => L-Cystathionine. Reaction R01290. No gene is listed for this step.

Further reactions:
* 5-Methyltetrahydrofolate <=> Tetrahydrofolate. 5-Methyltetrahydrofolate + L-Homocysteine <=> Tetrahydrofolate + L-Methionine (R00946, EC 2.1.1.13). Catalysed by 5-methyltetrahydrofolate--homocysteine methyltransferase: metH (N2599_05000).
* Tetrahydrofolate <=> 5,10-Methylenetetrahydrofolate. [Protein]-S8-aminomethyldihydrolipoyllysine + Tetrahydrofolate <=> Dihydrolipoylprotein + 5,10-Methylenetetrahydrofolate + Ammonia (R04125, EC 2.1.2.10). Catalysed by glycine cleavage system T protein (aminomethyltransferase): gcvT (N2599_07995).
* 5,10-Methylenetetrahydrofolate <=> Dihydrofolate. dUMP + 5,10-Methylenetetrahydrofolate <=> Dihydrofolate + dTMP (R02101, EC 2.1.1.45). Catalysed by thymidylate synthase: N2599_05575.
* Dihydrofolate <=> Tetrahydrofolate. Tetrahydrofolate + NAD+ <=> Dihydrofolate + NADH + H+ (R00936, EC 1.5.1.3). Catalysed by dihydrofolate reductase: N2599_05585.
* Dihydrofolate <=> Tetrahydrofolate. Tetrahydrofolate + NADP+ <=> Dihydrofolate + NADPH + H+ (R00939, EC 1.5.1.3). Catalysed by dihydrofolate reductase: N2599_05585.
* 5,10-Methylenetetrahydrofolate => 5-Methyltetrahydrofolate. 5-Methyltetrahydrofolate + NAD+ <=> 5,10-Methylenetetrahydrofolate + NADH + H+ (R07168, EC 1.5.1.54). Catalysed by methylenetetrahydrofolate reductase (NADH): metF (N2599_05215).
* 5,10-Methenyltetrahydrofolate => Folinic acid. Folinic acid <=> 5,10-Methenyltetrahydrofolate + H2O (R02300, EC 2.1.2.10). Catalysed by glycine cleavage system T protein (aminomethyltransferase): gcvT.
* Folinic acid => 5,10-Methenyltetrahydrofolate. ATP + Folinic acid + H+ <=> ADP + Orthophosphate + 5,10-Methenyltetrahydrofolate (R02301, EC 6.3.3.2). Catalysed by 5-formyltetrahydrofolate cyclo-ligase: N2599_14335.
* 5,10-Methenyltetrahydrofolate => Tetrahydrofolate. 5'-Phosphoribosylglycinamide + 5,10-Methenyltetrahydrofolate + H2O <=> 5'-Phosphoribosyl-N-formylglycinamide + Tetrahydrofolate (R04326, EC 2.1.2.2). Catalysed by phosphoribosylglycinamide formyltransferase 1: purN (N2599_04680).
* 10-Formyltetrahydrofolate => Tetrahydrofolate. 10-Formyltetrahydrofolate + H2O <=> Formate + Tetrahydrofolate (R00944, EC 3.5.1.10). Catalysed by formyltetrahydrofolate deformylase: purU (N2599_19480), purU (N2599_22140), purU (N2599_37410).
* 10-Formyltetrahydrofolate <=> Tetrahydrofolate. 10-Formyltetrahydrofolate + 5'-Phosphoribosylglycinamide <=> Tetrahydrofolate + 5'-Phosphoribosyl-N-formylglycinamide (R04325, EC 2.1.2.2). Catalysed by phosphoribosylglycinamide formyltransferase 1: purN.
* 10-Formyltetrahydrofolate <=> Tetrahydrofolate. 10-Formyltetrahydrofolate + 1-(5'-Phosphoribosyl)-5-amino-4-imidazolecarboxamide <=> Tetrahydrofolate + 1-(5'-Phosphoribosyl)-5-formamido-4-imidazolecarboxamide (R04560, EC 2.1.2.3). Catalysed by phosphoribosylaminoimidazolecarboxamide formyltransferase / IMP cyclohydrolase: purH (N2599_17955).
* Folate => Tetrahydrofolate. Tetrahydrofolate + 2 NAD+ <=> Folate + 2 NADH + 2 H+ (R00937, EC 1.5.1.3). Catalysed by dihydrofolate reductase: N2599_05585.
* Folate => Tetrahydrofolate. Tetrahydrofolate + 2 NADP+ <=> Folate + 2 NADPH + 2 H+ (R00940, EC 1.5.1.3). Catalysed by dihydrofolate reductase: N2599_05585.
* Folate <=> Dihydrofolate. Dihydrofolate + NAD+ <=> Folate + NADH + H+ (R02235, EC 1.5.1.3). Catalysed by dihydrofolate reductase: N2599_05585.
* Folate <=> Dihydrofolate. Dihydrofolate + NADP+ <=> Folate + NADPH + H+ (R02236, EC 1.5.1.3). Catalysed by dihydrofolate reductase: N2599_05585.

Other genes on the map:
* gcvP (N2599_07985): aminomethyl-transferring glycine dehydrogenase [K00281; EC 1.4.4.2]
* lpdA (N2599_09040): dihydrolipoyl dehydrogenase [K00382; EC 1.8.1.4]
* lpdA (N2599_16580): dihydrolipoyl dehydrogenase [K00382; EC 1.8.1.4]
* lpdA (N2599_25430): dihydrolipoyl dehydrogenase [K00382; EC 1.8.1.4]
* gcvH (N2599_07990): glycine cleavage system protein GcvH [K02437]

Name of this pathway: One carbon pool by folate - Rhizobium sullae
KEGG pathway rsul00670
Class: Metabolism > Metabolism of cofactors and vitamins

Modules complete in this genome:
* Tetrahydrofolate biosynthesis, GTP => THF (M00126)
* C1-unit interconversion, prokaryotes (M00140)
* Betaine biosynthesis, choline => betaine (M00555)
* Glycine cleavage system (M00621)
